Aspirin and miRNAs
Gallus gallus pathway, WikiPathways WP4707
This pathway was inferred from Homo sapiens pathway WP4707.gpml (WP4707_r116586) with a 100.0% conversion rate.
Classified as: acetylsalicylic acid drug pathway; microRNA pathway

Aspirin effects on miRNAs.

Steps of the pathway (the order is not curated; it follows the arrows of the diagram):
1. acetylsalicylic acid inhibits hsa-miR-126
2. acetylsalicylic acid inhibits hsa-miR-4670-5p
3. acetylsalicylic acid inhibits H19 RNA
4. acetylsalicylic acid inhibits hsa-miR-26b
5. acetylsalicylic acid inhibits hsa-miR-155
6. acetylsalicylic acid inhibits hsa-miR-21-5p
7. acetylsalicylic acid inhibits hsa-miR-32
8. acetylsalicylic acid inhibits hsa-miR-1
9. acetylsalicylic acid inhibits hsa-miR-98
10. acetylsalicylic acid inhibits hsa-miR-15b
11. hsa-miR-126 inhibits PTGS1
12. hsa-miR-126 inhibits PTGS2
13. hsa-miR-4670-5p inhibits MVD
14. hsa-miR-4670-5p inhibits Cell growth and proliferation
15. H19 RNA inhibits Esteradiol and ERβ
16. H19 RNA inhibits PDK1
17. H19 RNA inhibits [Glycolysis]
18. hsa-miR-26b inhibits ABCC4
19. hsa-miR-155 inhibits NFKB1
20. hsa-miR-155 inhibits NOS3
21. hsa-miR-21-5p inhibits NFKB1
22. hsa-miR-21-5p inhibits PPARA (PMID 28760335)
23. hsa-miR-21-5p inhibits PPARA
24. hsa-miR-21-5p inhibits Metastasis
25. hsa-miR-21-5p inhibits VEGFA
26. hsa-miR-32 inhibits ABCC4
27. hsa-miR-32 inhibits PPARA
28. hsa-miR-1 inhibits Cardiac hypertrophy and fibrosis
29. hsa-miR-98 inhibits WNT1
30. hsa-miR-98 inhibits Cancer cell stability
31. hsa-miR-98 inhibits Cancer cell concenteration
32. hsa-miR-15b leads to [Apoptosis]
33. hsa-miR-15b inhibits Proliferation
34. hsa-miR-15b inhibits VEGFA

Gene products (20): PPARA, hsa-miR-32, ABCC4, VEGFA, MVD, PDK1, PTGS2, WNT1, PTGS1, NFKB1, NOS3, hsa-miR-26b, hsa-miR-155, hsa-miR-126, hsa-miR-4670-5p, hsa-miR-21-5p, hsa-miR-1, hsa-miR-15b, hsa-miR-98, H19

Small molecules: acetylsalicylic acid (ChEBI 15365)

Linked pathways: Apoptosis; Glycolysis
Diagram labels: Label
References:
- Chuppa S et al. (2018) MicroRNA-21 regulates peroxisome proliferator-activated receptor alpha, a molecular mechanism of cardiac pathology in Cardiorenal Syndrome Type 4. Kidney Int. PMID 28760335